Gut microbiome atlas model msp_0931: Tryptophan metabolism
Organism: unclassified Clostridiales 5 (metagenomic species pangenome msp_0931)
6 reactions.
The model file names no subsystems; reactions are grouped by the subsystem or pathway that their identifiers have in BiGG, VMH, KEGG or MetaCyc, so a group may be only a fragment of its pathway.

1. N-Formylanthranilate amidohydrolase, EC 3.5.1.9
   H2O + Formylanthranilate <=> Formate + H+ + Anthranilate  (cytosol)

2. N-Formyl-L-kynurenine amidohydrolase, EC 3.5.1.9
   H2O + N-Formylkynurenine <=> Formate + H+ + L-Kynurenine  (cytosol)

3. Aryl-formylamine amidohydrolase, EC 3.5.1.9
   H2O + 5-Hydroxy-N-formylkynurenine <=> Formate + H+ + 5-Hydroxykynurenine  (cytosol)

4. Indole-3-acetaldehyde:NAD+ oxidoreductase, EC 1.2.1.3
   H2O + NAD + Indoleacetaldehyde => NADH + 2 H+ + Indoleacetate  (cytosol)

5. Indole-3-acetamide amidohydrolase, EC 3.5.1.4
   H2O + Indole-3-acetamide => NH3 + Indoleacetate  (cytosol)

6. 5-Hydroxyindoleacetaldehyde:NAD+ oxidoreductase, EC 1.2.1.3
   H2O + NAD + 5-Hydroxyindoleacetaldehyde => NADH + 2 H+ + 5-Hydroxyindoleacetate  (cytosol)